Transport in unclassified Bacteroides (metagenomic species pangenome msp_0293)
Subsystem of Gut microbiome atlas model msp_0293, a genome-scale metabolic model of unclassified Bacteroides (metagenomic species pangenome msp_0293). It holds 160 reactions.
The model file names no subsystems; reactions are grouped by the subsystem or pathway that their identifiers have in BiGG, VMH, KEGG or MetaCyc, so a group may be only a fragment of its pathway.

reaction | equation | compartment | EC | gene rule | PMID
cytochrome-c peroxidase | 2 Cytochrome c2+ [cytosol] + 2 H+ [extracellular] + H2O2 [extracellular] -> 2 Cytochrome c3+ [cytosol] + 2 H2O [extracellular] | several | 1.11.1.5 | - | -
t_Cl | Cl- [boundary] <-> Cl- [cytosol] | several | - | - | -
t_Sulfate | Sulfate [boundary] <-> Sulfate [cytosol] | several | - | - | -
t_Cu2+ | Cu2+ [boundary] <-> Cu2+ [cytosol] | several | - | - | -
t_Mg | Mg [boundary] <-> Mg [cytosol] | several | - | - | -
t_Ca2+ | Ca2+ [boundary] <-> Ca2+ [cytosol] | several | - | - | -
t_NH3 | NH3 [boundary] <-> NH3 [cytosol] | several | - | - | -
t_H2O | H2O [boundary] <-> H2O [cytosol] | several | - | - | -
t_Biomass | Biomass [boundary] <-> Biomass [cytosol] | several | - | - | -
t_Butyrate | Butyrate [boundary] <-> Butyrate [cytosol] | several | - | - | -
t_D-Lactate | D-Lactate [boundary] <-> D-Lactate [cytosol] | several | - | - | -
t_Ethanol | Ethanol [boundary] <-> Ethanol [cytosol] | several | - | - | -
t_Formate | Formate [boundary] <-> Formate [cytosol] | several | - | - | -
t_H2 | H2 [boundary] <-> H2 [cytosol] | several | - | - | -
t_L-Lactate | L-Lactate [boundary] <-> L-Lactate [cytosol] | several | - | - | -
t_Nitrite | Nitrite [boundary] <-> Nitrite [cytosol] | several | - | - | -
t_Phosphate | Phosphate [boundary] <-> Phosphate [cytosol] | several | - | - | -
t_Propionate | Propionate [boundary] <-> Propionate [cytosol] | several | - | - | -
t_O2 | O2 [boundary] <-> O2 [cytosol] | several | - | - | -
t_D-Glucose | D-Glucose [boundary] <-> D-Glucose [cytosol] | several | - | - | -
t_CO2 | CO2 [boundary] <-> CO2 [cytosol] | several | - | - | -
t_Acetate | Acetate [boundary] <-> Acetate [cytosol] | several | - | - | -
t_Succinate | Succinate [boundary] <-> Succinate [cytosol] | several | - | - | -
t_(S,S)-2,3-Butanediol | (S,S)-2,3-Butanediol [boundary] <-> (S,S)-2,3-Butanediol [cytosol] | several | - | - | -
t_H2S | H2S [boundary] <-> H2S [cytosol] | several | - | - | -
t_Fe2 | Fe2+ [boundary] <-> Fe2+ [cytosol] | several | - | - | -
t_fe3 | fe3 [boundary] <-> fe3 [cytosol] | several | - | - | -
t_Acetaldehyde | Acetaldehyde [boundary] <-> Acetaldehyde [cytosol] | several | - | - | -
t_Adenosine | Adenosine [boundary] <-> Adenosine [cytosol] | several | - | - | -
t_AMP | AMP [boundary] <-> AMP [cytosol] | several | - | - | -
t_Amylotriose | Amylotriose [boundary] <-> Amylotriose [cytosol] | several | - | - | -
t_BIOT | BIOT [boundary] <-> BIOT [cytosol] | several | - | - | -
t_Choline | Choline [boundary] <-> Choline [cytosol] | several | - | - | -
t_Cytidine | Cytidine [boundary] <-> Cytidine [cytosol] | several | - | - | -
t_Cytosine | Cytosine [boundary] <-> Cytosine [cytosol] | several | - | - | -
t_DAlanine | D-Alanine [boundary] <-> D-Alanine [cytosol] | several | - | - | -
t_Deoxyadenosine | Deoxyadenosine [boundary] <-> Deoxyadenosine [cytosol] | several | - | - | -
t_Deoxycytidine | Deoxycytidine [boundary] <-> Deoxycytidine [cytosol] | several | - | - | -
t_Deoxyguanosine | Deoxyguanosine [boundary] <-> Deoxyguanosine [cytosol] | several | - | - | -
t_Deoxyinosine | Deoxyinosine [boundary] <-> Deoxyinosine [cytosol] | several | - | - | -
t_Deoxyuridine | Deoxyuridine [boundary] <-> Deoxyuridine [cytosol] | several | - | - | -
t_DRibose | D-Ribose [boundary] <-> D-Ribose [cytosol] | several | - | - | -
t_DSerine | D-Serine [boundary] <-> D-Serine [cytosol] | several | - | - | -
t_GLUM | GLUM [boundary] <-> GLUM [cytosol] | several | - | - | -
t_Glycerol | Glycerol [boundary] <-> Glycerol [cytosol] | several | - | - | -
t_GSH | GSH [boundary] <-> GSH [cytosol] | several | - | - | -
t_Guanine | Guanine [boundary] <-> Guanine [cytosol] | several | - | - | -
t_H2S2O3 | H2S2O3 [boundary] <-> H2S2O3 [cytosol] | several | - | - | -
t_Heme | Heme [boundary] <-> Heme [cytosol] | several | - | - | -
t_Homocysteine | Homocysteine [boundary] <-> Homocysteine [cytosol] | several | - | - | -
t_HYXN | HYXN [boundary] <-> HYXN [cytosol] | several | - | - | -
t_Inosine | Inosine [boundary] <-> Inosine [cytosol] | several | - | - | -
t_LACT | LACT [boundary] <-> LACT [cytosol] | several | - | - | -
t_LAlanine | L-Alanine [boundary] <-> L-Alanine [cytosol] | several | - | - | -
t_LArabinose | L-Arabinose [boundary] <-> L-Arabinose [cytosol] | several | - | - | -
t_LArginine | L-Arginine [boundary] <-> L-Arginine [cytosol] | several | - | - | -
t_LAsparagine | L-Asparagine [boundary] <-> L-Asparagine [cytosol] | several | - | - | -
t_LAspartate | L-Aspartate [boundary] <-> L-Aspartate [cytosol] | several | - | - | -
t_LCysteine | L-Cysteine [boundary] <-> L-Cysteine [cytosol] | several | - | - | -
t_LGlutamate | L-Glutamate [boundary] <-> L-Glutamate [cytosol] | several | - | - | -
t_LGlutamine | L-Glutamine [boundary] <-> L-Glutamine [cytosol] | several | - | - | -
t_LHistidine | L-Histidine [boundary] <-> L-Histidine [cytosol] | several | - | - | -
t_LInositol | L-Inositol [boundary] <-> L-Inositol [cytosol] | several | - | - | -
t_LIsoleucine | L-Isoleucine [boundary] <-> L-Isoleucine [cytosol] | several | - | - | -
t_LLeucine | L-Leucine [boundary] <-> L-Leucine [cytosol] | several | - | - | -
t_LLysine | L-Lysine [boundary] <-> L-Lysine [cytosol] | several | - | - | -
t_LMethionine | L-Methionine [boundary] <-> L-Methionine [cytosol] | several | - | - | -
t_LPhenylalanine | L-Phenylalanine [boundary] <-> L-Phenylalanine [cytosol] | several | - | - | -
t_LThreonine | L-Threonine [boundary] <-> L-Threonine [cytosol] | several | - | - | -
t_LTryptophan | L-Tryptophan [boundary] <-> L-Tryptophan [cytosol] | several | - | - | -
t_LTyrosine | L-Tyrosine [boundary] <-> L-Tyrosine [cytosol] | several | - | - | -
t_LValine | L-Valine [boundary] <-> L-Valine [cytosol] | several | - | - | -
t_Maltose | Maltose [boundary] <-> Maltose [cytosol] | several | - | - | -
t_Niacin | Niacin [boundary] <-> Niacin [cytosol] | several | - | - | -
t_Ornithine | Ornithine [boundary] <-> Ornithine [cytosol] | several | - | - | -
t_PPi | PPi [boundary] <-> PPi [cytosol] | several | - | - | -
t_Pyridoxol | Pyridoxol [boundary] <-> Pyridoxol [cytosol] | several | - | - | -
t_XAN | XAN [boundary] <-> XAN [cytosol] | several | - | - | -
t_1,3Propanediol | 1,3-Propanediol [boundary] <-> 1,3-Propanediol [cytosol] | several | - | - | -
t_5Deoxyadenosine | 5'-Deoxyadenosine [boundary] <-> 5'-Deoxyadenosine [cytosol] | several | - | - | -
t_Acetoacetate | Acetoacetate [boundary] <-> Acetoacetate [cytosol] | several | - | - | -
t_Calomide | Calomide [boundary] <-> Calomide [cytosol] | several | - | - | -
t_Carnosine | Carnosine [boundary] <-> Carnosine [cytosol] | several | - | - | -
t_Cbl | Cbl [boundary] <-> Cbl [cytosol] | several | - | - | -
t_Citrate | Citrate [boundary] <-> Citrate [cytosol] | several | - | - | -
t_CysGly | Cys-Gly [boundary] <-> Cys-Gly [cytosol] | several | - | - | -
t_Dulcose | Dulcose [boundary] <-> Dulcose [cytosol] | several | - | - | -
t_Glycine | Glycine [boundary] <-> Glycine [cytosol] | several | - | - | -
t_Glycolaldehyde | Glycolaldehyde [boundary] <-> Glycolaldehyde [cytosol] | several | - | - | -
t_LProline | L-Proline [boundary] <-> L-Proline [cytosol] | several | - | - | -
t_Maltohexaose | Maltohexaose [boundary] <-> Maltohexaose [cytosol] | several | - | - | -
t_Methanol | Methanol [boundary] <-> Methanol [cytosol] | several | - | - | -
t_NAcetylDglucosamine | N-Acetyl-D-glucosamine [boundary] <-> N-Acetyl-D-glucosamine [cytosol] | several | - | - | -
t_PM | PM [boundary] <-> PM [cytosol] | several | - | - | -
t_Putrescine | Putrescine [boundary] <-> Putrescine [cytosol] | several | - | - | -
t_Pyridoxal | Pyridoxal [boundary] <-> Pyridoxal [cytosol] | several | - | - | -
t_Riboflavin | Riboflavin [boundary] <-> Riboflavin [cytosol] | several | - | - | -
t_Sorbitol | Sorbitol [boundary] <-> Sorbitol [cytosol] | several | - | - | -
t_Spermidine | Spermidine [boundary] <-> Spermidine [cytosol] | several | - | - | -
t_Sucrose | Sucrose [boundary] <-> Sucrose [cytosol] | several | - | - | -
t_Taurine | Taurine [boundary] <-> Taurine [cytosol] | several | - | - | -
t_Thiamin | Thiamin [boundary] <-> Thiamin [cytosol] | several | - | - | -
t_Thyminose | Thyminose [boundary] <-> Thyminose [cytosol] | several | - | - | -
t_Uracil | Uracil [boundary] <-> Uracil [cytosol] | several | - | - | -
t_Uridine | Uridine [boundary] <-> Uridine [cytosol] | several | - | - | -
t_Mn2+ | Mn2+ [boundary] <-> Mn2+ [cytosol] | several | - | - | -
t_Formaldehyde | Formaldehyde [boundary] <-> Formaldehyde [cytosol] | several | - | - | -
t_Fumarate | Fumarate [boundary] <-> Fumarate [cytosol] | several | - | - | -
t_Oxidized glutathione | Oxidized glutathione [boundary] <-> Oxidized glutathione [cytosol] | several | - | - | -
t_Adenine | Adenine [boundary] <-> Adenine [cytosol] | several | - | - | -
t_Nicotinamide | Nicotinamide [boundary] <-> Nicotinamide [cytosol] | several | - | - | -
t_Co2+ | Co2+ [boundary] <-> Co2+ [cytosol] | several | - | - | -
t_D-Glutamate | D-Glutamate [boundary] <-> D-Glutamate [cytosol] | several | - | - | -
t_Chorismate | Chorismate [boundary] <-> Chorismate [cytosol] | several | - | - | -
t_Folate | Folate [boundary] <-> Folate [cytosol] | several | - | - | -
t_N-Acetyl-D-mannosamine | N-Acetyl-D-mannosamine [boundary] <-> N-Acetyl-D-mannosamine [cytosol] | several | - | - | -
t_Siroheme | Siroheme [boundary] <-> Siroheme [cytosol] | several | - | - | -
t_Selenate | Selenate [boundary] <-> Selenate [cytosol] | several | - | - | -
t_Menaquinone 7 | Menaquinone 7 [boundary] <-> Menaquinone 7 [cytosol] | several | - | - | -
NADH dehydrogenase (menaquinone-7 & 4 protons) | NADH [cytosol] + 5 H+ [cytosol] + Menaquinone 7 [cytosol] -> NAD [cytosol] + mql7 [cytosol] + 4 H+ [extracellularC] | several | 1.6.5.3 | - | -
NADH dehydrogenase (Menaquinone 7 & 2 protons) | NADH [cytosol] + 3 H+ [cytosol] + Menaquinone 7 [cytosol] -> NAD [cytosol] + mql7 [cytosol] + 2 H+ [extracellularC] | several | - | - | -
t_2-Demethylmenaquinone 8 | 2-Demethylmenaquinone 8 [boundary] <-> 2-Demethylmenaquinone 8 [cytosol] | several | - | - | -
NADH dehydrogenase (demethylmenaquinone-8 & 3 protons) (periplasm) | NADH [cytosol] + 2-Demethylmenaquinone 8 [cytosol] + H+ [extracellularC] -> NAD [cytosol] + 2-Demethylmenaquinol 8 [cytosol] | several | 1.6.5.3 | - | -
NADH dehydrogenase (demethylmenaquinone-8 & 2.8 protons) | NADH [cytosol] + 3.8 H+ [cytosol] + 2-Demethylmenaquinone 8 [cytosol] -> NAD [cytosol] + 2-Demethylmenaquinol 8 [cytosol] + 2.8 H+ [extracellularC] | several | 1.6.5.3 | - | -
t_Menaquinone 8 | Menaquinone 8 [boundary] <-> Menaquinone 8 [cytosol] | several | - | - | -
NADH dehydrogenase (menaquinone-8 & 3 protons) (periplasm) | NADH [cytosol] + 4 H+ [cytosol] + Menaquinone 8 [cytosol] -> NAD [cytosol] + Menaquinol 8 [cytosol] + 3 H+ [extracellularC] | several | 1.6.5.3 | - | -
NADH dehydrogenase (menaquinone-8 & 2 protons) | NADH [cytosol] + 3 H+ [cytosol] + Menaquinone 8 [cytosol] -> NAD [cytosol] + Menaquinol 8 [cytosol] + 2 H+ [extracellularC] | several | 1.6.5.3 | - | -
t_Ubiquinone-8 | Ubiquinone-8 [boundary] <-> Ubiquinone-8 [cytosol] | several | - | - | -
t_2-Oxobutyrate | 2-Oxobutyrate [boundary] <-> 2-Oxobutyrate [cytosol] | several | - | - | -
t_3MOP | 3MOP [boundary] <-> 3MOP [cytosol] | several | - | - | -
t_ABEE | ABEE [boundary] <-> ABEE [cytosol] | several | - | - | -
t_Neu5Ac | Neu5Ac [boundary] <-> Neu5Ac [cytosol] | several | - | - | -
t_Glycerol-3-phosphate | Glycerol-3-phosphate [boundary] <-> Glycerol-3-phosphate [cytosol] | several | - | - | -
t_H+ | H+ [boundary] <-> H+ [cytosol] | several | - | - | -
t_indol | indol [boundary] <-> indol [cytosol] | several | - | - | -
t_Nicotinamide ribonucleotide | Nicotinamide ribonucleotide [boundary] <-> Nicotinamide ribonucleotide [cytosol] | several | - | - | -
t_PAN | PAN [boundary] <-> PAN [cytosol] | several | - | - | -
t_Pyridoxal phosphate | Pyridoxal phosphate [boundary] <-> Pyridoxal phosphate [cytosol] | several | - | - | -
t_Zn2+ | Zn2+ [boundary] <-> Zn2+ [cytosol] | several | - | - | -
t_1,2-Diacyl-sn-glycerol dioctadecanoyl | 1,2-Diacyl-sn-glycerol dioctadecanoyl [boundary] <-> 1,2-Diacyl-sn-glycerol dioctadecanoyl [cytosol] | several | - | - | -
t_meso-2,6-Diaminopimelate | meso-2,6-Diaminopimelate [boundary] <-> meso-2,6-Diaminopimelate [cytosol] | several | - | - | -
t_L-Serine | L-Serine [boundary] <-> L-Serine [cytosol] | several | - | - | -
t_D-Fructose | D-Fructose [boundary] <-> D-Fructose [cytosol] | several | - | - | -
t_D-Mannose | D-Mannose [boundary] <-> D-Mannose [cytosol] | several | - | - | -
t_beta D-Galactose | beta D-Galactose [boundary] <-> beta D-Galactose [cytosol] | several | - | - | -
t_L-Fucose | L-Fucose [boundary] <-> L-Fucose [cytosol] | several | - | - | -
t_Arabinan | Arabinan [boundary] <-> Arabinan [cytosol] | several | - | - | -
t_Starch | Starch [boundary] <-> Starch [cytosol] | several | - | - | -
t_octanoate | octanoate [boundary] <-> octanoate [cytosol] | several | - | - | -
t_Melibiose | Melibiose [boundary] <-> Melibiose [cytosol] | several | - | - | -
t_Amylose | Amylose [boundary] <-> Amylose [cytosol] | several | - | - | -
t_Raffinose_Melitose | Melitose [boundary] <-> Melitose [cytosol] | several | - | - | -
t_Isovaleric_acid | Isovaleric acid [boundary] <-> Isovaleric acid [cytosol] | several | - | - | -
t_H2O2 | H2O2 [boundary] <-> H2O2 [cytosol] | several | - | - | -
NADH dehydrogenase (ubiquinone-8 & 3 protons) (periplasm) | NADH [cytosol] + 4 H+ [cytosol] + Ubiquinone-8 [cytosol] -> NAD [cytosol] + Ubiquinol-8 [cytosol] + 3 H+ [extracellularC] | several | 1.6.5.3 | - | -
NADH:ubiquinone oxidoreductase | QH2 [cytosol] -> Q [cytosol] + 2 H+ [extracellularC] | several | 1.6.5.3, 1.6.99.3 | - | -
NADH dehydrogenase (ubiquinone-8 & 4 protons) | NADH [cytosol] + 5 H+ [cytosol] + Ubiquinone-8 [cytosol] -> NAD [cytosol] + Ubiquinol-8 [cytosol] + 4 H+ [extracellularC] | several | 1.6.5.3 | - | -
NADH dehydrogenase (methylmenaquinone-7 & 4 protons) | NADH [cytosol] + 5 H+ [cytosol] + methylmenaquinone 7 [cytosol] -> NAD [cytosol] + methymenaquinol 7 [cytosol] + 4 H+ [extracellularC] | several | 1.6.5.3 | - | -
NADH dehydrogenase (ubiquinone-8 & 3.5 protons) | NADH [cytosol] + 4.5 H+ [cytosol] + Ubiquinone-8 [cytosol] -> NAD [cytosol] + Ubiquinol-8 [cytosol] + 3.5 H+ [extracellularC] | several | 1.6.5.3 | - | -
t_Sulfite | Sulfite [boundary] <-> Sulfite [cytosol] | several | - | - | -